# One carbon pool by folate - Colwellia sp. PAMC 21821
KEGG pathway colw00670
Organism: Colwellia sp. PAMC 21821 (Prokaryotes > Bacteria > other Gammaproteobacteria > Colwellia)
Genes are placed on KEGG's reference pathway by orthology. The organism may not use every step.
Class: Metabolism > Metabolism of cofactors and vitamins

## C1-unit interconversion, prokaryotes (module M00140, partly present)
(1) Tetrahydrofolate <=> 5,10-Methylenetetrahydrofolate. 5,10-Methylenetetrahydrofolate + Glycine + H2O <=> Tetrahydrofolate + L-Serine (R00945, EC 2.1.2.1). Catalysed by glycine hydroxymethyltransferase: glyA (A3Q33_05185).
(2) 5,10-Methylenetetrahydrofolate <=> 5,10-Methenyltetrahydrofolate. 5,10-Methylenetetrahydrofolate + NADP+ <=> 5,10-Methenyltetrahydrofolate + NADPH (R01220, EC 1.5.1.5). Catalysed by methylenetetrahydrofolate dehydrogenase (NADP+) / methenyltetrahydrofolate cyclohydrolase: A3Q33_00035, A3Q33_13130.
(3) 5,10-Methenyltetrahydrofolate <=> 10-Formyltetrahydrofolate. 5,10-Methenyltetrahydrofolate + H2O <=> 10-Formyltetrahydrofolate + H+ (R01655, EC 3.5.4.9). Catalysed by methylenetetrahydrofolate dehydrogenase (NADP+) / methenyltetrahydrofolate cyclohydrolase: A3Q33_00035, A3Q33_13130.
(4) 10-Formyltetrahydrofolate <=> Tetrahydrofolate. Reaction R00943. No gene is listed for this step.

## Further reactions
5-Methyltetrahydrofolate <=> Tetrahydrofolate. 5-Methyltetrahydrofolate + L-Homocysteine <=> Tetrahydrofolate + L-Methionine (R00946, EC 2.1.1.13). Catalysed by 5-methyltetrahydrofolate--homocysteine methyltransferase: A3Q33_14115.
Tetrahydrofolate <=> 5,10-Methylenetetrahydrofolate. [Protein]-S8-aminomethyldihydrolipoyllysine + Tetrahydrofolate <=> Dihydrolipoylprotein + 5,10-Methylenetetrahydrofolate + Ammonia (R04125, EC 2.1.2.10). Catalysed by glycine cleavage system T protein (aminomethyltransferase): gcvT (A3Q33_02170).
5,10-Methylenetetrahydrofolate <=> Dihydrofolate. dUMP + 5,10-Methylenetetrahydrofolate <=> Dihydrofolate + dTMP (R02101, EC 2.1.1.45). Catalysed by thymidylate synthase: A3Q33_12420.
Dihydrofolate <=> Tetrahydrofolate. Tetrahydrofolate + NAD+ <=> Dihydrofolate + NADH + H+ (R00936, EC 1.5.1.3). Catalysed by dihydrofolate reductase: A3Q33_04770.
Dihydrofolate <=> Tetrahydrofolate. Tetrahydrofolate + NADP+ <=> Dihydrofolate + NADPH + H+ (R00939, EC 1.5.1.3). Catalysed by dihydrofolate reductase: A3Q33_04770.
5,10-Methenyltetrahydrofolate => Folinic acid. Folinic acid <=> 5,10-Methenyltetrahydrofolate + H2O (R02300, EC 2.1.2.10). Catalysed by glycine cleavage system T protein (aminomethyltransferase): gcvT.
Folinic acid => 5,10-Methenyltetrahydrofolate. ATP + Folinic acid + H+ <=> ADP + Orthophosphate + 5,10-Methenyltetrahydrofolate (R02301, EC 6.3.3.2). Catalysed by 5-formyltetrahydrofolate cyclo-ligase: A3Q33_04325.
5,10-Methenyltetrahydrofolate => Tetrahydrofolate. 5'-Phosphoribosylglycinamide + 5,10-Methenyltetrahydrofolate + H2O <=> 5'-Phosphoribosyl-N-formylglycinamide + Tetrahydrofolate (R04326, EC 2.1.2.2). Catalysed by phosphoribosylglycinamide formyltransferase 1: purN (A3Q33_20075).
10-Formyltetrahydrofolate => Tetrahydrofolate. 10-Formyltetrahydrofolate + H2O <=> Formate + Tetrahydrofolate (R00944, EC 3.5.1.10). Catalysed by formyltetrahydrofolate deformylase: A3Q33_07055.
10-Formyltetrahydrofolate => Tetrahydrofolate. L-Methionyl-tRNA + 10-Formyltetrahydrofolate <=> Tetrahydrofolate + N-Formylmethionyl-tRNA (R03940, EC 2.1.2.9). Catalysed by methionyl-tRNA formyltransferase: fmt (A3Q33_08380), A3Q33_06895, A3Q33_16520.
10-Formyltetrahydrofolate <=> Tetrahydrofolate. 10-Formyltetrahydrofolate + 5'-Phosphoribosylglycinamide <=> Tetrahydrofolate + 5'-Phosphoribosyl-N-formylglycinamide (R04325, EC 2.1.2.2). Catalysed by phosphoribosylglycinamide formyltransferase 1: purN.
10-Formyltetrahydrofolate <=> Tetrahydrofolate. 10-Formyltetrahydrofolate + 1-(5'-Phosphoribosyl)-5-amino-4-imidazolecarboxamide <=> Tetrahydrofolate + 1-(5'-Phosphoribosyl)-5-formamido-4-imidazolecarboxamide (R04560, EC 2.1.2.3). Catalysed by phosphoribosylaminoimidazolecarboxamide formyltransferase / IMP cyclohydrolase: purH (A3Q33_10270).
Folate => Tetrahydrofolate. Tetrahydrofolate + 2 NAD+ <=> Folate + 2 NADH + 2 H+ (R00937, EC 1.5.1.3). Catalysed by dihydrofolate reductase: A3Q33_04770.
Folate => Tetrahydrofolate. Tetrahydrofolate + 2 NADP+ <=> Folate + 2 NADPH + 2 H+ (R00940, EC 1.5.1.3). Catalysed by dihydrofolate reductase: A3Q33_04770.
Folate <=> Dihydrofolate. Dihydrofolate + NAD+ <=> Folate + NADH + H+ (R02235, EC 1.5.1.3). Catalysed by dihydrofolate reductase: A3Q33_04770.
Folate <=> Dihydrofolate. Dihydrofolate + NADP+ <=> Folate + NADPH + H+ (R02236, EC 1.5.1.3). Catalysed by dihydrofolate reductase: A3Q33_04770.

## Modules complete in this genome
Tetrahydrofolate biosynthesis, GTP => THF (M00126)
Betaine biosynthesis, choline => betaine (M00555)
Glycine cleavage system (M00621)
